Murein Biosynthesis in Lactobacillus crustorum MN047
Subsystem of EMBL GEMs Lactobacillus crustorum MN047, a genome-scale metabolic model of Lactobacillus crustorum MN047. It holds 3 reactions and 4 genes.
The model file names no subsystems; reactions are grouped by the subsystem or pathway that their identifiers have in BiGG, VMH, KEGG or MetaCyc, so a group may be only a fragment of its pathway.

1. Murein D,D-carboxypeptidase (murein5p3p) (periplasm) (MDDCP5pp), EC 3.4.16.4
   H2O + Two linked disacharide pentapeptide and tripeptide murein units (uncrosslinked, middle of chain) => D-Alanine + Two linked disacharide tetrapeptide and tripeptide murein units (uncrosslinked, middle of chain)  (periplasm)
   Genes: WP_075887209.1

2. Murein polymerizing transglycosylase (MPTG)
   2 Undecaprenyl-diphospho-N-acetylmuramoyl-(N-acetylglucosamine)-L-ala-D-glu-meso-2,6-diaminopimeloyl-D-ala-D-ala [cytosol] => 2 H+ [cytosol] + 2 Undecaprenyl diphosphate [cytosol] + Two linked disacharide pentapeptide murein units (uncrosslinked, middle of chain) [periplasm]
   Genes: WP_075887789.1 or WP_082596252.1

3. Murein crosslinking transpeptidase 1B:(A2pm->A2pm) (periplasm) (MCTP1Bpp)
   Two linked disacharide pentapeptide murein units (uncrosslinked, middle of chain) => D-Alanyl-D-alanine + Two disacharide linked murein units, pentapeptide corsslinked tripeptide (A2pm->A2pm) (middle of chain)  (periplasm)
   Genes: WP_075887564.1